Lipopolysaccharide biosynthesis in Pseudomonas putida NB2011
Subsystem of AGORA2 Pseudomonas putida NB2011, a genome-scale metabolic model of Pseudomonas putida NB2011, version 2.01. It holds 30 reactions and 20 genes.
Reactions are grouped by the subsystem they have in other AGORA2 strains.

1. 3-deoxy-D-manno-octulosonic-acid 8-phosphate synthease, reversible (KDOPSr), EC 2.5.1.55
   D-Arabinose 5-phosphate + H2O + Phosphoenolpyruvate <=> 3-Deoxy-D-manno-octulosonate 8-phosphate + phosphate  (cytoplasm)
   Genes: L321_RS04885
   MetaNetX MNXR3176

2. 3-deoxy-manno-octulosonate-8-phosphatase (KDOPP), EC 3.1.3.45
   H2O + 3-Deoxy-D-manno-octulosonate 8-phosphate => 3-Deoxy-D-manno-2-octulosonate + phosphate  (cytoplasm)
   Genes: L321_RS08515
   MetaNetX MNXR3175

3. 3-deoxy-manno-octulosonate cytidylyltransferase (KDOCT2), EC 2.7.7.38
   CTP + 3-Deoxy-D-manno-2-octulosonate => CMP-3-deoxy-D-manno-octulosonate + Diphosphate  (cytoplasm)
   Genes: L321_RS00975
   MetaNetX MNXR69298

4. 3-deoxy-D-manno-octulosonic acid transferase (CDOSKT), EC 2.4.99.13
   CMP-3-deoxy-D-manno-octulosonate + KDO-lipid IV(A) <=> CMP + H+ + KDO(2)-lipid IV(A)  (cytoplasm)
   MetaNetX MNXR3620

5. Endotoxin Synthesis (lauroyl transferase) (EDTXS1), EC 2.3.1.-
   Dodecanoyl-ACP (n-C12:0ACP) + KDO(2)-lipid IV(A) => acyl carrier protein + KDO(2)-lipid IV(A) with laurate  (cytoplasm)
   Genes: L321_RS01555 or L321_RS17175
   MetaNetX MNXR37169

6. Endotoxin Synthesis (myristoyl transferase) (EDTXS2), EC 2.3.1.-
   KDO(2)-lipid IV(A) with laurate + Myristoyl-ACP (n-C14:0ACP) => acyl carrier protein + KDO(2)-lipid (A)  (cytoplasm)
   MetaNetX MNXR26675

7. heptosyltransferase I (LPS core synthesis) (HEPT1), EC 2.4.1.-
   ADP-L-glycero-D-manno-heptose + KDO(2)-lipid (A) => ADP + H+ + heptosyl-kdo2-lipidA  (cytoplasm)
   Genes: L321_RS11740
   MetaNetX MNXR2941

8. heptosyltransferase II (LPS core synthesis) (HEPT2), EC 2.4.1.-
   ADP-L-glycero-D-manno-heptose + heptosyl-kdo2-lipidA => ADP + H+ + heptosyl-heptosyl-kdo2-lipidA  (cytoplasm)
   Genes: L321_RS11745
   MetaNetX MNXR2942

9. LPS heptose kinase I (LPS core synthesis) (HEPK1), EC 2.7.1.166
   ATP + heptosyl-heptosyl-kdo2-lipidA => ADP + H+ + phospho-heptosyl-heptosyl-kdo2-lipidA  (cytoplasm)
   Genes: L321_RS11730
   MetaNetX MNXR69227

10. heptosyltransferase III (LPS core synthesis) (HEPT3), EC 2.4.1.-
   ADP-L-glycero-D-manno-heptose + phospho-heptosyl-heptosyl-kdo2-lipidA => ADP + H+ + heptosyl-phospho-heptosyl-heptosyl-kdo2-lipidA  (cytoplasm)
   MetaNetX MNXR83108

11. LPS heptose kinase II (LPS core synthesis) (HEPK2), EC 2.7.1.167
   ATP + heptosyl-phospho-heptosyl-heptosyl-kdo2-lipidA => ADP + H+ + phospho-heptosyl-phospho-heptosyl-heptosyl-kdo2-lipidA  (cytoplasm)
   MetaNetX MNXR69228

12. 3-deoxy-D-manno-octulosonic acid transferase III (LPS core biosynthesis) (MOAT3C), EC 2.4.99.12
   CMP-3-deoxy-D-manno-octulosonate + phospho-heptosyl-phospho-heptosyl-heptosyl-kdo2-lipidA => CMP + H+ + kdo-phospho-heptosyl-phospho-heptosyl-heptosyl-kdo2-lipidA  (cytoplasm)
   Genes: L321_RS08255
   MetaNetX MNXR69478

13. rhamnosyltransferase I (LPS core biosynthesis) (RHAT1), EC 2.4.1.-
   dTDP-L-rhamnose + kdo-phospho-heptosyl-phospho-heptosyl-heptosyl-kdo2-lipidA => dTDP + H+ + inner core oligosaccharide lipid A (E coli)  (cytoplasm)
   MetaNetX MNXR94267

14. glucosyltransferase I (LPS core synthesis) (GLCTR1), EC 2.4.1.-
   inner core oligosaccharide lipid A (E coli) + UDPglucose => glucosyl-inner core oligosaccharide lipid A + H+ + UDP  (cytoplasm)
   Genes: L321_RS11735
   MetaNetX MNXR94192

15. galactosyltransferase I (LPS core synthesis) (GALT1), EC 2.4.1.-
   glucosyl-inner core oligosaccharide lipid A + UDPglucose => galactosyl-glucosyl-inner core oligosaccharide lipid A + H+ + UDP  (cytoplasm)
   MetaNetX MNXR69104

16. glucosyltransferase II (LPS core synthesis) (GLCTR2), EC 2.4.1.-
   galactosyl-glucosyl-inner core oligosaccharide lipid A + UDPglucose => glucosyl-galactosyl-glucosyl-inner core oligosaccharide lipid A + H+ + UDP  (cytoplasm)
   MetaNetX MNXR69158

17. glucosyltransferase III (LPS core synthesis) (GLCTR3), EC 2.4.1.-
   glucosyl-galactosyl-glucosyl-inner core oligosaccharide lipid A + UDPglucose => glucosyl-glucosyl-galactosyl-glucosyl-inner core oligosaccharide lipid A + H+ + UDP  (cytoplasm)
   MetaNetX MNXR69159

18. heptosyltransferase IV (LPS core synthesis) (HEPT4), EC 2.4.1.56
   ADP-L-glycero-D-manno-heptose + glucosyl-glucosyl-galactosyl-glucosyl-inner core oligosaccharide lipid A => ADP + core oligosaccharide lipid A + H+  (cytoplasm)
   MetaNetX MNXR83109

19. 3-deoxy-D-manno-octulosonic acid transferase (MOAT), EC 2.4.99.12
   CMP-3-deoxy-D-manno-octulosonate + 2,3,23-Tetrakis(beta-hydroxymyristoyl)-D-glucosaminyl-1,6-beta-D-glucosamine 1,4-bisphosphate => CMP + H+ + KDO-lipid IV(A)  (cytoplasm)
   MetaNetX MNXR3619

20. sedoheptulose 7-phosphate isomerase (reversible) (S7PIr), EC 5.3.1.-
   Sedoheptulose 7-phosphate <=> D-Glycero-D-manno-heptose 7-phosphate  (cytoplasm)
   MetaNetX MNXR19002

21. D-glycero-D-manno-heptose 7-phosphate kinase (GMHEPK), EC 2.7.1.167, 2.7.7.70
   ATP + D-Glycero-D-manno-heptose 7-phosphate => ADP + D-Glycero-D-manno-heptose 1,7-bisphosphate + H+  (cytoplasm)
   MetaNetX MNXR58824

22. D-glycero-D-manno-heptose 1,7-bisphosphate phosphatase (GMHEPPA), EC 3.1.3.82, 3.1.3.83
   D-Glycero-D-manno-heptose 1,7-bisphosphate + H2O => D-Glycero-D-manno-heptose 1-phosphate + phosphate  (cytoplasm)
   Genes: L321_RS17195
   MetaNetX MNXR2786

23. D-glycero-D-manno-hepose 1-phosphate adenyltransferase (GMHEPAT), EC 2.7.1.167, 2.7.7.70
   ATP + D-Glycero-D-manno-heptose 1-phosphate + H+ => ADP-D-glycero-D-manno-heptose + Diphosphate  (cytoplasm)
   MetaNetX MNXR74523

24. ADP-D-glycero-D-manno-heptose epimerase (AGMHE), EC 5.1.3.20
   ADP-D-glycero-D-manno-heptose => ADP-L-glycero-D-manno-heptose  (cytoplasm)
   Genes: L321_RS03405
   MetaNetX MNXR74422

25. dTDP-4-dehydrorhamnose reductase, reversible (TDPDRRr), EC 1.1.1.133
   dTDP-4-dehydro-6-deoxy-L-mannose(2-) + H+ + NADPH <=> dTDP-L-rhamnose + NADP+  (cytoplasm)
   Genes: L321_RS12545 or L321_RS16570
   MetaNetX MNXR69950

26. UDP-3-O-acetylglucosamine deacetylase (UHGADA), EC 3.5.1.108
   H2O + UDP-3-O-(3-hydroxytetradecanoyl)-N-acetylglucosamine => Acetate + UDP-3-O-(3-hydroxytetradecanoyl)-D-glucosamine  (cytoplasm)
   Genes: L321_RS23530
   MetaNetX MNXR56025

27. UDP-3-O-(3-hydroxymyristoyl)glucosamine acyltransferase (U23GAAT), EC 2.3.1.191
   (R)-3-Hydroxytetradecanoyl-[acyl-carrier protein] + UDP-3-O-(3-hydroxytetradecanoyl)-D-glucosamine => acyl carrier protein + H+ + UDP-2,3-bis(3-hydroxytetradecanoyl)glucosamine  (cytoplasm)
   Genes: L321_RS06565
   MetaNetX MNXR38093

28. Lipid A disaccaride synthase (LPADSS), EC 2.4.1.182
   2,3-Bis(3-hydroxytetradecanoyl)-beta-D-glucosaminyl 1-phosphate + UDP-2,3-bis(3-hydroxytetradecanoyl)glucosamine => H+ + Lipid A Disaccharide + UDP  (cytoplasm)
   Genes: L321_RS06550 or L321_RS21210
   MetaNetX MNXR55674

29. Tetraacyldisaccharide 4kinase (TDSK), EC 2.7.1.130
   ATP + Lipid A Disaccharide => ADP + H+ + 2,3,23-Tetrakis(beta-hydroxymyristoyl)-D-glucosaminyl-1,6-beta-D-glucosamine 1,4-bisphosphate  (cytoplasm)
   Genes: L321_RS00985
   MetaNetX MNXR5010

30. UDP-sugar hydrolase (USHD), EC 3.6.1.45
   H2O + UDP-2,3-bis(3-hydroxytetradecanoyl)glucosamine => 2 H+ + 2,3-Bis(3-hydroxytetradecanoyl)-beta-D-glucosaminyl 1-phosphate + UMP  (cytoplasm)
   Genes: L321_RS20500
   MetaNetX MNXR5314